Pathway: Histidine metabolism - Rhizobium grahamii
KEGG pathway rgr00340
Organism: Rhizobium grahamii (Prokaryotes > Bacteria > Alphaproteobacteria > Rhizobium)
The steps and any description are KEGG's general ones. This genome's genes are matched to them by orthology.
Class: Metabolism > Amino acid metabolism

## Histidine biosynthesis, PRPP => histidine (module M00026, complete in this genome)
1. 5-Phospho-alpha-D-ribose 1-diphosphate <=> 1-(5-Phospho-D-ribosyl)-ATP. 1-(5-Phospho-D-ribosyl)-ATP + Diphosphate <=> ATP + 5-Phospho-alpha-D-ribose 1-diphosphate (R01071, EC 2.4.2.17). Catalysed by ATP phosphoribosyltransferase: FZ934_01185; ATP phosphoribosyltransferase regulatory subunit: FZ934_01180.
2. 1-(5-Phospho-D-ribosyl)-ATP => Phosphoribosyl-AMP. 1-(5-Phospho-D-ribosyl)-ATP + H2O <=> Phosphoribosyl-AMP + Diphosphate (R04035, EC 3.6.1.31). Catalysed by phosphoribosyl-ATP pyrophosphohydrolase: FZ934_16585.
3. Phosphoribosyl-AMP => 5-(5-Phospho-D-ribosylaminoformimino)-1-(5-phosphoribosyl)-imidazole-4-carboxamide. Phosphoribosyl-AMP + H2O <=> 5-(5-Phospho-D-ribosylaminoformimino)-1-(5-phosphoribosyl)-imidazole-4-carboxamide (R04037, EC 3.5.4.19). Catalysed by phosphoribosyl-AMP cyclohydrolase: hisI (FZ934_06440).
4. 5-(5-Phospho-D-ribosylaminoformimino)-1-(5-phosphoribosyl)-imidazole-4-carboxamide <=> N-(5'-Phospho-D-1'-ribulosylformimino)-5-amino-1-(5''-phospho-D-ribosyl)-4-imidazolecarboxamide (R04640, EC 5.3.1.16). Catalysed by phosphoribosylformimino-5-aminoimidazole carboxamide ribotide isomerase: hisA (FZ934_16595).
5. N-(5'-Phospho-D-1'-ribulosylformimino)-5-amino-1-(5''-phospho-D-ribosyl)-4-imidazolecarboxamide => D-erythro-1-(Imidazol-4-yl)glycerol 3-phosphate. N-(5'-Phospho-D-1'-ribulosylformimino)-5-amino-1-(5''-phospho-D-ribosyl)-4-imidazolecarboxamide + L-Glutamine <=> D-erythro-1-(Imidazol-4-yl)glycerol 3-phosphate + 1-(5'-Phosphoribosyl)-5-amino-4-imidazolecarboxamide + L-Glutamate (R04558, EC 4.3.2.10). Catalysed by imidazole glycerol-phosphate synthase subunit HisF: hisF (FZ934_16590); imidazole glycerol-phosphate synthase subunit HisH: hisH (FZ934_16600).
6. D-erythro-1-(Imidazol-4-yl)glycerol 3-phosphate => 3-(Imidazol-4-yl)-2-oxopropyl phosphate. D-erythro-1-(Imidazol-4-yl)glycerol 3-phosphate <=> 3-(Imidazol-4-yl)-2-oxopropyl phosphate + H2O (R03457, EC 4.2.1.19). Catalysed by imidazoleglycerol-phosphate dehydratase: hisB (FZ934_16610).
7. 3-(Imidazol-4-yl)-2-oxopropyl phosphate <=> L-Histidinol phosphate. L-Histidinol phosphate + 2-Oxoglutarate <=> 3-(Imidazol-4-yl)-2-oxopropyl phosphate + L-Glutamate (R03243, EC 2.6.1.9). Catalysed by histidinol-phosphate aminotransferase: FZ934_03335, FZ934_14965, FZ934_26580.
8. L-Histidinol phosphate => L-Histidinol. L-Histidinol phosphate + H2O <=> L-Histidinol + Orthophosphate (R03013, EC 3.1.3.15). Catalysed by histidinol-phosphatase: hisN (FZ934_13505).
9. L-Histidinol => L-Histidinal. L-Histidinol + NAD+ <=> L-Histidinal + NADH + H+ (R03012, EC 1.1.1.23). Catalysed by histidinol dehydrogenase: hisD (FZ934_00295), hisD (FZ934_26590).
10. L-Histidinal => L-Histidine. L-Histidinal + H2O + NAD+ <=> L-Histidine + NADH + H+ (R01163, EC 1.1.1.23). Catalysed by histidinol dehydrogenase: hisD.

## Histidine degradation, histidine => N-formiminoglutamate => glutamate (module M00045, complete in this genome)
1. L-Histidine => Urocanate. L-Histidine <=> Urocanate + Ammonia (R01168, EC 4.3.1.3). Catalysed by histidine ammonia-lyase: hutH (FZ934_21030), FZ934_27635.
2. Urocanate => 4-Imidazolone-5-propanoate. 4-Imidazolone-5-propanoate <=> Urocanate + H2O (R02914, EC 4.2.1.49). Catalysed by urocanate hydratase: FZ934_21020.
3. 4-Imidazolone-5-propanoate => N-Formimino-L-glutamate. 4-Imidazolone-5-propanoate + H2O <=> N-Formimino-L-glutamate (R02288, EC 3.5.2.7). Catalysed by imidazolonepropionase: FZ934_21035.
4. N-Formimino-L-glutamate => N-Formyl-L-glutamate. N-Formimino-L-glutamate + H2O <=> N-Formyl-L-glutamate + Ammonia (R02286, EC 3.5.3.13). Catalysed by formimidoylglutamate deiminase: FZ934_21040.
5. N-Formyl-L-glutamate => L-Glutamate. N-Formyl-L-glutamate + H2O <=> Formate + L-Glutamate (R00525, EC 3.5.1.68). Catalysed by N-formylglutamate deformylase: hutG (FZ934_21025).

## Further reactions
L-Glutamate + L-Cysteine => gamma-L-Glutamyl-L-cysteine. ATP + L-Glutamate + L-Cysteine <=> ADP + Orthophosphate + gamma-L-Glutamyl-L-cysteine (R00894, EC 6.3.2.2). Catalysed by glutamate---cysteine ligase: FZ934_01055.
Imidazole-4-acetaldehyde => Imidazole-4-acetate. Imidazole-4-acetaldehyde + NAD+ + H2O <=> Imidazole-4-acetate + NADH + H+ (R04065, EC 1.2.1.3). Catalysed by aldehyde dehydrogenase (NAD+): FZ934_20125, FZ934_21250, FZ934_25625.
N-Methylhistamine => Methylimidazole acetaldehyde. N-Methylhistamine + H2O + Oxygen <=> Methylimidazole acetaldehyde + Ammonia + Hydrogen peroxide (R04674, EC 1.4.3.4). Catalysed by monoamine oxidase: FZ934_24520.

## Modules complete in this genome
Histidine biosynthesis, PRPP => histidine (M00026)
Histidine degradation, histidine => N-formiminoglutamate => glutamate (M00045)
